tRNA modification in Syntrophothermus lipocalidus DSM 12680

Genome GCF_000092405.1 (Clostridia); 38 of 67 orthologous groups present.

- DusA, tRNA-dihydrouridine synthase (COG0042; EC 1.3.1.91): SLIP_RS00745 (WP_013174349.1, 329 aa)
- MiaA, tRNA A37 N6-isopentenylltransferase MiaA (COG0324; EC 2.5.1.75): SLIP_RS05325 (WP_013175258.1, 310 aa)
- MiaB, tRNA A37 methylthiotransferase MiaB (COG0621; EC 2.8.4.3): SLIP_RS05145 (WP_013175223.1, 442 aa), SLIP_RS05290 (WP_013175251.1, 447 aa), SLIP_RS08180 (WP_273699331.1, 442 aa)
- TsaB, tRNA A37 threonylcarbamoyladenosine modification protein TsaB (COG1214): SLIP_RS02725 (WP_242649139.1, 232 aa)
- TsaC, tRNA A37 threonylcarbamoyladenosine synthetase subunit TsaC/SUA5/YrdC (COG0009; EC 2.7.7.87): SLIP_RS11405 (WP_083762048.1, 333 aa)
- TsaD, tRNA A37 threonylcarbamoyltransferase TsaD (COG0533; EC 2.3.1.234): SLIP_RS02080 (WP_013174614.1, 326 aa), SLIP_RS02735 (WP_013174747.1, 336 aa)
- TsaE, tRNA A37 threonylcarbamoyladenosine biosynthesis protein TsaE (COG0802): SLIP_RS02720 (WP_013174744.1, 169 aa)
- TcdA, tRNA A37 threonylcarbamoyladenosine dehydratase (COG1179): SLIP_RS03825 (WP_013174958.1, 239 aa)
- TrmD, tRNA G37 N-methylase TrmD (COG0336; EC 2.1.1.228): SLIP_RS04485 (WP_013175092.1, 246 aa)
- MnmA, tRNA U34 2-thiouridine synthase MnmA/TrmU, contains the PP-loop ATPase domain (COG0482; EC 2.8.1.13): SLIP_RS01705 (WP_013174538.1, 340 aa), SLIP_RS05545 (WP_013175301.1, 326 aa)
- MnmE, tRNA U34 5-carboxymethylaminomethyl modifying GTPase MnmE/TrmE (COG0486): SLIP_RS02300 (WP_013174660.1, 573 aa), SLIP_RS11820 (WP_013176518.1, 460 aa)
- MnmG, tRNA U34 5-carboxymethylaminomethyl modifying enzyme MnmG/GidA (COG0445): SLIP_RS11815 (WP_013176517.1, 643 aa)
- PcnB, tRNA nucleotidyltransferase/poly(A) polymerase (COG0617; EC 2.7.7.72): SLIP_RS02610 (WP_013174722.1, 879 aa)
- QueA, S-adenosylmethionine:tRNA-ribosyltransferase-isomerase (queuine synthetase) (COG0809; EC 2.4.99.17): SLIP_RS03685 (WP_013174930.1, 344 aa)
- QueC, 7-cyano-7-deazaguanine synthase (queuosine biosynthesis) (COG0603; EC 6.3.4.20): SLIP_RS06015 (WP_013175389.1, 217 aa)
- QueD, 6-pyruvoyl-tetrahydropterin synthase (COG0720; EC 4.1.2.50): SLIP_RS06020 (WP_013175390.1, 125 aa)
- QueE, 7-carboxy-7-deazaguanine synthase NrdG/QueE (COG0602; EC:4.3.99.3): SLIP_RS06005 (WP_013175387.1, 243 aa)
- QueG, Epoxyqueuosine reductase QueG (queuosine biosynthesis) (COG1600; EC 1.17.99.6): SLIP_RS05075 (WP_013175209.1, 226 aa), SLIP_RS07620 (WP_013175703.1, 279 aa)
- Gcd14, tRNA A58 N-methylase Trm61 (COG2519; EC 2.1.1.220): SLIP_RS02125 (WP_013174623.1, 193 aa)
- SelU, tRNA 2-selenouridine synthase SelU, contains rhodanese domain (COG2603; EC 2.5.1.-): SLIP_RS05135 (WP_013175221.1, 349 aa)
- SpoU, tRNA G18 (ribose-2'-O)-methylase SpoU (COG0566; EC 2.1.1.34): SLIP_RS07395 (WP_013175657.1, 265 aa), SLIP_RS11195 (WP_013176399.1, 250 aa)
- TadA, tRNA(Arg) A34 adenosine deaminase TadA (COG0590; EC 3.5.4.33): SLIP_RS00080 (WP_041433109.1, 151 aa)
- RluF, tRNA(Tyr)-35 pseudouridylate synthase RluF (COG1187): SLIP_RS08860 (WP_041432953.1, 240 aa)
- Tgt, Queuine/archaeosine tRNA-ribosyltransferase (COG0343; EC 2.4.2.29): SLIP_RS03690 (WP_041432686.1, 372 aa)
- TilS, tRNA(Ile)-lysidine synthase TilS/MesJ or tRNA-C32 2-thiocytidine synthase TtcA (COG0037; EC 6.3.4.19;EC 2.8.1.-): SLIP_RS00655 (WP_013174331.1, 463 aa), SLIP_RS05360 (WP_242649124.1, 240 aa)
- TmcAL, tRNA(Met) C34-N4-acetylcytidine synthase TmcAL (COG1323; EC 6.3.4.-): SLIP_RS04440 (WP_013175083.1, 420 aa)
- Trm4, tRNA-C34 or C48 C5-methylase Trm4/Trm9 (COG0144; EC:2.1.1.229;EC 2.1.1.-): SLIP_RS04255 (WP_013175045.1, 460 aa)
- TrmA, tRNA/tmRNA/rRNA uracil-C5-methylase, TrmA/RlmC/RlmD family (COG2265; EC 2.1.1.35;EC 2.1.1.189;EC 2.1.1.190): SLIP_RS05730 (WP_013175334.1, 458 aa)
- TrmFO, Folate-dependent tRNA-U54 methylase TrmFO/GidA (COG1206; EC 2.1.1.74): SLIP_RS04660 (WP_041432729.1, 432 aa)
- Dcm, tRNA-C38 C5-methylase DNMT2/TRDMT1 (COG0270; EC 2.1.1.204): SLIP_RS09630 (WP_013176099.1, 388 aa)
- CmoB, tRNA-U34 carboxymethyltransferase CmoB (COG0500; EC 2.5.1.-): SLIP_RS00865 (WP_013174375.1, 453 aa)
- TapT, tRNA-U47 aminocarboxypropyltransferase TapT (COG1187; EC:2.5.1.25): SLIP_RS08860 (WP_041432953.1, 240 aa)
- TrmK, tRNA-A22 N1-methylase (COG2384; EC 2.1.1.217): SLIP_RS07905 (WP_013175756.1, 234 aa)
- TrmL, tRNA(Leu) C34 or U34 (ribose-2'-O)-methylase TrmL, contains SPOUT domain (COG0219; EC 2.1.1.207): SLIP_RS03295 (WP_041433360.1, 154 aa)
- TrmN6, tRNA1(Val) A37 N6-methylase TrmN6 (COG4123; EC 2.1.1.223): SLIP_RS00300 (WP_013174262.1, 246 aa)
- TrmO, tRNA (Thr-GGU) A37 N6-methylase (COG1720; EC 2.1.1.-): SLIP_RS03120 (WP_013174825.1, 131 aa)
- TruA, tRNA-U38,U39,U40 pseudouridine synthase TruA (COG0101; EC 5.4.99.12): SLIP_RS10910 (WP_013176346.1, 244 aa)
- TruB, tRNA-U55 pseudouridine synthase TruB (COG0130; EC 5.4.99.25): SLIP_RS04965 (WP_013175187.1, 304 aa)
Not found in this genome: MiaE (COG4445), Bud32 (COG3642), Pcc1 (COG2892), Trm11 (COG1041), TrmB (COG0220), MnmC (COG4121), QueFC (COG0780), CCA1 (COG1746), Cgi121 (COG1617), Pus10 (COG1258), SEN2 (COG1676), Tan1 (COG1818), Thg1 (COG4021), TiaS (COG1571), TmcA (COG1444), Trl1 (COG5324), Trm5 (COG2520), Trm7 (COG0293), TrmJ (COG0565), CmoM (COG2227), TrmR (COG4122), TrmY (COG1901), Trm1 (COG1867), Trm10 (COG2419), Trm14 (COG0116), TruD (COG0585), Tyw1 (COG0731), Tyw3 (COG1590),  (COG2117)
